Pathway: Starch and sucrose metabolism - Bacteroides pectinophilus
KEGG pathway bpen00500
Organism: Bacteroides pectinophilus (Prokaryotes > Bacteria > Clostridia > unclassified Eubacteriales)
The steps and any description are KEGG's general ones. This genome's genes are matched to them by orthology.
Class: Metabolism > Carbohydrate metabolism

Glycogen biosynthesis, glucose-1P => glycogen/starch (module M00854, complete in this genome):
1) D-Glucose 1-phosphate => UDP-glucose. Reaction R00289. No gene is listed for this step.
2) UDP-glucose => Amylose. Reaction R00292. No gene is listed for this step.
3) From the substrate of step 1: D-Glucose 1-phosphate => ADP-glucose. ATP + D-Glucose 1-phosphate <=> Diphosphate + ADP-glucose (R00948, EC 2.7.7.27). Catalysed by glucose-1-phosphate adenylyltransferase: NQ488_00875, glgD (NQ488_00880).
4) ADP-glucose => Amylose. ADP-glucose + Amylose <=> ADP + Amylose (R02421, EC 2.4.1.21). Catalysed by starch synthase: glgA (NQ488_07510).
5) Amylose <=> Starch (R02110, EC 2.4.1.18). Catalysed by 1,4-alpha-glucan branching enzyme: glgB (NQ488_01595), NQ488_06320.

Glycogen degradation, glycogen => glucose-6P (module M00855, partly present):
1) Starch => D-Glucose 1-phosphate. Starch + Orthophosphate <=> Amylose + D-Glucose 1-phosphate (R02111, EC 2.4.1.1). Catalysed by glycogen phosphorylase: glgP (NQ488_06230), NQ488_13925; 4-alpha-glucanotransferase: malQ (NQ488_12260).
2) D-Glucose 1-phosphate <=> D-Glucose 6-phosphate (R08639, EC 5.4.2.2). Catalysed by phosphoglucomutase: NQ488_02915.

Further reactions:
- Starch => Maltodextrin. Starch + n H2O <=> (n+1) Maltodextrin (R11261, EC 3.2.1.68). Catalysed by isoamylase: NQ488_06205.
- D-Glucose 1-phosphate => CDP-glucose. CTP + D-Glucose 1-phosphate <=> Diphosphate + CDP-glucose (R00956, EC 2.7.7.33). Catalysed by glucose-1-phosphate cytidylyltransferase: rfbF (NQ488_00800).
- D-Glucose => D-Glucose 6-phosphate. ATP + D-Glucose <=> ADP + D-Glucose 6-phosphate (R00299, EC 2.7.1.2). Catalysed by glucokinase: NQ488_03260.
- D-Glucose 6-phosphate <=> D-Fructose 6-phosphate (R00771, EC 5.3.1.9). Catalysed by glucose-6-phosphate isomerase: NQ488_13220.
- Cellulose => Cellodextrin. Cellulose + H2O <=> Cellulose + Cellodextrin (R11307, EC 3.2.1.4). Catalysed by endoglucanase: NQ488_05930.
- Cellodextrin <=> Cellobiose (R11308, EC 3.2.1.4). Catalysed by endoglucanase: NQ488_05930.
- Maltose => D-Glucose. Maltose + H2O <=> 2 D-Glucose (R00028, EC 3.2.1.20). Catalysed by alpha-glucosidase: NQ488_01920.
- Maltose => D-Glucose + Amylose. Amylose + n D-Glucose <=> n Maltose (R05196, EC 2.4.1.25). Catalysed by 4-alpha-glucanotransferase: malQ.
- Sucrose => D-Glucose + D-Fructose. Sucrose + H2O <=> D-Fructose + D-Glucose (R00801, EC 3.2.1.20). Catalysed by alpha-glucosidase: NQ488_01920.

Modules complete in this genome:
- Glycogen biosynthesis, glucose-1P => glycogen/starch (M00854)
